Cytochrome P450 4F8 (Cytochrome P450 3A28, CYP3A28, UniProt P79102)

Organism: Bos taurus
EC: 1.14.14.1

Function
Cytochromes P450 are a group of heme-thiolate monooxygenases. In liver microsomes, this enzyme is involved in an NADPH-dependent electron transport pathway. It oxidizes a variety of structurally unrelated compounds, including steroids, fatty acids, and xenobiotics.

Reactions catalysed
Arachidonic acid + Oxygen => 20-Hydroxyeicosatetraenoic acid + Water